Gut microbiome atlas model msp_1149: Arginine and proline metabolism
Organism: unclassified Lachnospiraceae (metagenomic species pangenome msp_1149)
10 reactions.
The model file names no subsystems; reactions are grouped by the subsystem or pathway that their identifiers have in BiGG, VMH, KEGG or MetaCyc, so a group may be only a fragment of its pathway.

1. N2-Acetyl-L-ornithine:2-oxoglutarate aminotransferase (rxn01637), EC 2.6.1.11
   2-Oxoglutarate + N-Acetylornithine ⇌ L-Glutamate + 2-Acetamido-5-oxopentanoate  (cytosol)

2. ATP:L-glutamate 5-phosphotransferase (rxn00179), EC 2.7.2.11
   ATP + L-Glutamate + H+ ⇌ ADP + L-Glutamyl 5-phosphate  (cytosol)

3. Acetyl-CoA:L-glutamate N-acetyltransferase (rxn00192), EC 2.3.1.1
   Acetyl-CoA + L-Glutamate → CoA + H+ + N-Acetyl-L-glutamate  (cytosol)

4. N2-Acetyl-L-ornithine:L-glutamate N-acetyltransferase (rxn01636), EC 2.3.1.35
   L-Glutamate + N-Acetylornithine ⇌ Ornithine + N-Acetyl-L-glutamate  (cytosol)

5. L-Ornithine carboxy-lyase (rxn00470), EC 4.1.1.17
   Ornithine + H+ → CO2 + Putrescine  (cytosol)

6. Acetyl-CoA:alkane-alpha,omega-diamine N-acetyltransferase (rxn00855), EC 2.3.1.57
   Acetyl-CoA + Putrescine → CoA + H+ + N-Acetylputrescine  (cytosol)

7. Carbamoyl-phosphate:L-ornithine carbamoyltransferase (rxn01019), EC 2.1.3.3
   Ornithine + Carbamoylphosphate → Phosphate + 2 H+ + Citrulline  (cytosol)

8. L-Arginine,NADPH:oxygen oxidoreductase (nitric-oxide-forming) (rxn14058), EC 1.14.13.39
   3 NADPH + 4 O2 + 2 L-Arginine + 3 H+ ⇌ 4 H2O + 3 NADP + 2 Citrulline + 2 NO  (cytosol)

9. ATP:N-acetyl-L-glutamate 5-phosphotransferase (rxn01917), EC 2.7.2.8
   ATP + H+ + N-Acetyl-L-glutamate ⇌ ADP + n-acetylglutamyl-phosphate  (cytosol)

10. N-Acetyl-L-glutamate-5-semialdehyde:NADP+ 5-oxidoreductase (rxn02465), EC 1.2.1.38
   NADP + Phosphate + 2-Acetamido-5-oxopentanoate ⇌ NADPH + n-acetylglutamyl-phosphate  (cytosol)